A KEGG organism pathway
Organism: Buttiauxella sp. 3AFRM03 (Prokaryotes > Bacteria > Enterobacteria > Buttiauxella)
Genes are placed on KEGG's reference pathway by orthology. The organism may not use every step.

[Reactions]
D-Glucose 1-phosphate => dTDP-glucose. dTTP + D-Glucose 1-phosphate <=> Diphosphate + dTDP-glucose (R02328, EC 2.7.7.24). Catalysed by glucose-1-phosphate thymidylyltransferase: rfbA (D8682_24015).
dTDP-glucose => dTDP-4-oxo-6-deoxy-D-glucose. dTDP-glucose <=> dTDP-4-oxo-6-deoxy-D-glucose + H2O (R06513, EC 4.2.1.46). Catalysed by dTDP-glucose 4,6-dehydratase: rfbB (D8682_24005).

[Compounds on the reference map, across all species]
D-Glucose 1-phosphate; dTDP-glucose; dTDP-4-amino-4,6-dideoxy-D-glucose; Acarbose; dTDP-4-oxo-6-deoxy-D-glucose; Validamycin A; 2-epi-5-epi-Valiolone; 2-epi-5-epi-Valiolone 7-phosphate; 5-epi-Valiolone 7-phosphate; 5-epi-Valiolone; 2-Keto-5-epi-valiolone; Valienone; Valienone 7-phosphate; Salbostatin; Cetoniacytone A; Validoxylamine A; alpha-D-Sedoheptulopyranose 7-phosphate; Acarbose 7IV-phosphate; 5-epi-Valiolol 7-phosphate; 1-epi-Valienol 7-phosphate; 1,7-Diphospho-1-epi-valienol; NDP-1-epi-valienol 7-phosphate; dTDP-acarviose-7-phosphate; 1-epi-Valienol 1-phosphate; NDP-1-epi-valienol; Salbostatin 6'-phosphate; Validamine 7-phosphate; Validone 7-phosphate; Validoxylamine A 7'-phosphate; 2-Amino-5-epi-valiolone; 2-Aminovalienone; Cetoniacytone B; Validamycin B; Valienol 1-phosphate; GDP-valienol; Valienol 7-phosphate

Name of this pathway: Acarbose and validamycin biosynthesis - Buttiauxella sp. 3AFRM03
KEGG pathway buf00525
Class: Metabolism > Biosynthesis of other secondary metabolites

[Related pathways]
Pentose phosphate pathway; Amino sugar and nucleotide sugar metabolism
